RNA processing > pre-mRNA splicing > spliceosome-associated non-snRNP factor activities > splicing factor (PTB)
Punica granatum, MapMan bin assignment (PLAZA 5.0)

Identifier: 16.2.6.7
Parent bin: RNA processing > pre-mRNA splicing > spliceosome-associated non-snRNP factor activities

Genes assigned to this bin (1):
- PGR142G0753
